# Other glycan degradation - Bremerella sp. P1
KEGG pathway brem00511
Organism: Bremerella sp. P1 (Prokaryotes > Bacteria > Planctomycetota > Bremerella)
The steps and any description are KEGG's general ones. This genome's genes are matched to them by orthology.
Class: Metabolism > Glycan biosynthesis and metabolism

## Genes
  PSR63_04230: isoaspartyl peptidase/L-asparaginase [K01444; EC 3.5.1.26]
  PSR63_02110: sialidase family protein
